Protoheme biosynthesis in Pontixanthobacter aestiaquae

Class: Porphyrin-containing compound metabolism. Proteins placed by automatic annotation (unreviewed entries).

Sub-pathway: protoheme from protoporphyrin-IX
Step 1 of 1: protoporphyrin ferrochelatase (EC 4.98.1.1); coproporphyrin ferrochelatase (EC 4.99.1.9). Genes: hemH (GRI35_13515, A0A844Z999)
  heme b + 2 H(+) = protoporphyrin IX + Fe(2+) [RHEA:22584]
  Fe-coproporphyrin III + 2 H(+) = coproporphyrin III + Fe(2+) [RHEA:49572]
